A KEGG organism pathway
Organism: Anopheles arabiensis (Eukaryotes > Animals > Insects > Diptera)
Genes are placed on KEGG's reference pathway by orthology. The organism may not use every step.

[Reaction sequence 1 (genes listed for only part of it)]
Step 1: L-Lysine => N6-(L-1,3-Dicarboxypropyl)-L-lysine. N6-(L-1,3-Dicarboxypropyl)-L-lysine + NADP+ + H2O <=> L-Lysine + 2-Oxoglutarate + NADPH + H+ (R00716, EC 1.5.1.8). Catalysed by alpha-aminoadipic semialdehyde synthase: LKRSDH (120905075).
Step 2: N6-(L-1,3-Dicarboxypropyl)-L-lysine <=> L-2-Aminoadipate 6-semialdehyde. N6-(L-1,3-Dicarboxypropyl)-L-lysine + NAD+ + H2O <=> L-Glutamate + L-2-Aminoadipate 6-semialdehyde + NADH + H+ (R02313, EC 1.5.1.9). Catalysed by alpha-aminoadipic semialdehyde synthase: LKRSDH.
Step 3: L-2-Aminoadipate 6-semialdehyde => L-2-Aminoadipate. L-2-Aminoadipate 6-semialdehyde + NAD+ + H2O <=> L-2-Aminoadipate + NADH + H+ (R03102, EC 1.2.1.31). Catalysed by aldehyde dehydrogenase family 7 member A1: Aldh7A1 (120905741). Alternatively: L-2-Aminoadipate 6-semialdehyde + NADP+ + H2O <=> L-2-Aminoadipate + NADPH + H+ (R03103, EC 1.2.1.31). Catalysed by aldehyde dehydrogenase family 7 member A1: Aldh7A1.
Step 4: L-2-Aminoadipate <=> 2-Oxoadipate. Reaction R01939. No gene is listed for this step.
Step 5: 2-Oxoadipate + Enzyme N6-(lipoyl)lysine => [Dihydrolipoyllysine-residue succinyltransferase] S-glutaryldihydrolipoyllysine. 2-Oxoadipate + Enzyme N6-(lipoyl)lysine <=> [Dihydrolipoyllysine-residue succinyltransferase] S-glutaryldihydrolipoyllysine + CO2 (R01940, EC 1.2.4.-). Catalysed by 2-oxoadipate dehydrogenase E1 component: 120905523. Alternatively: 2-Oxoadipate + Thiamin diphosphate <=> 4-Carboxy-1-hydroxybutyryl-ThPP + CO2 (R13166, EC 1.2.4.-). Catalysed by 2-oxoadipate dehydrogenase E1 component: 120905523. Then: 4-Carboxy-1-hydroxybutyryl-ThPP + Enzyme N6-(lipoyl)lysine <=> [Dihydrolipoyllysine-residue succinyltransferase] S-glutaryldihydrolipoyllysine + Thiamin diphosphate (R13167, EC 1.2.4.-). Catalysed by 2-oxoadipate dehydrogenase E1 component: 120905523.
Step 6: [Dihydrolipoyllysine-residue succinyltransferase] S-glutaryldihydrolipoyllysine => Glutaryl-CoA. Glutaryl-CoA + Enzyme N6-(dihydrolipoyl)lysine <=> CoA + [Dihydrolipoyllysine-residue succinyltransferase] S-glutaryldihydrolipoyllysine (R02571, EC 2.3.1.61). Catalysed by 2-oxoglutarate dehydrogenase E2 component (dihydrolipoamide succinyltransferase): 120894634.
* Alternative to steps 5-6: 2-Oxoadipate => Glutaryl-CoA. 2-Oxoadipate + CoA + NAD+ <=> Glutaryl-CoA + CO2 + NADH + H+ (R01933, EC 1.2.1.-). Catalysed by dihydrolipoyl dehydrogenase: 120904676; 2-oxoglutarate dehydrogenase E2 component (dihydrolipoamide succinyltransferase): 120894634; 2-oxoadipate dehydrogenase E1 component: 120905523.
Step 7: New starting compound: Enzyme N6-(dihydrolipoyl)lysine => Enzyme N6-(lipoyl)lysine. Enzyme N6-(dihydrolipoyl)lysine + NAD+ <=> Enzyme N6-(lipoyl)lysine + NADH + H+ (R07618, EC 1.8.1.4). Catalysed by dihydrolipoyl dehydrogenase: 120904676.
Step 8: From the product of step 6: Glutaryl-CoA => Crotonoyl-CoA. Glutaryl-CoA + Electron-transferring flavoprotein <=> Crotonoyl-CoA + Reduced electron-transferring flavoprotein + CO2 (R02488, EC 1.3.8.6). Catalysed by glutaryl-CoA dehydrogenase: 120902253.
Step 9: Crotonoyl-CoA => (S)-3-Hydroxybutanoyl-CoA. (S)-3-Hydroxybutanoyl-CoA <=> Crotonoyl-CoA + H2O (R03026, EC 4.2.1.17). Catalysed by enoyl-CoA hydratase: Echs1 (120902701); enoyl-CoA hydratase / long-chain 3-hydroxyacyl-CoA dehydrogenase: Mtpalpha (120899980).
Step 10: (S)-3-Hydroxybutanoyl-CoA <=> Acetoacetyl-CoA. (S)-3-Hydroxybutanoyl-CoA + NAD+ <=> Acetoacetyl-CoA + NADH + H+ (R01975, EC 1.1.1.35). Catalysed by 3-hydroxyacyl-CoA dehydrogenase: 120900043, 120900044.

[Further reactions]
* Acetoacetyl-CoA => Acetyl-CoA. 2 Acetyl-CoA <=> CoA + Acetoacetyl-CoA (R00238, EC 2.3.1.9). Catalysed by acetyl-CoA C-acetyltransferase: Acat1 (120900166), Acat2 (120908814).
* Protein lysine => Procollagen 5-hydroxy-L-lysine. Protein lysine + 2-Oxoglutarate + Oxygen <=> Procollagen 5-hydroxy-L-lysine + Succinate + CO2 (R03376, EC 1.14.11.4). Catalysed by procollagen-lysine,2-oxoglutarate 5-dioxygenase, invertebrate: Plod (120894960).
* Procollagen 5-hydroxy-L-lysine => 5-(D-Galactosyloxy)-L-lysine-procollagen. UDP-alpha-D-galactose + Procollagen 5-hydroxy-L-lysine <=> UDP + 5-(D-Galactosyloxy)-L-lysine-procollagen (R03380, EC 2.4.1.50). Catalysed by collagen beta-1,O-galactosyltransferase: 120900550.
* L-Hydroxylysine => 5-Phosphooxy-L-lysine. GTP + L-Hydroxylysine <=> GDP + 5-Phosphooxy-L-lysine (R03378, EC 2.7.1.81). Catalysed by hydroxylysine kinase: 120895721.
* Protein lysine => Protein N6-methyl-L-lysine. Protein lysine + S-Adenosyl-L-methionine <=> Protein N6-methyl-L-lysine + S-Adenosyl-L-homocysteine (R03875, EC 2.1.1.354, 2.1.1.355, 2.1.1.356, 2.1.1.357, 2.1.1.359, 2.1.1.360, 2.1.1.361, 2.1.1.367, 2.1.1.60). Catalysed by [histone H3]-lysine9 N-methyltransferase (ecotropic virus integration site 1 protein): 120902375; [histone H3]-lysine4 N-trimethyltransferase ASH1L: ash1 (120903663); [histone H3]-lysine4 N-trimethyltransferase MLL1: trx (120895604); [histone H3]-lysine4 N-trimethyltransferase MLL3: 120902428; [histone H3]-lysine9 N-trimethyltransferase SUV39H: 120900222; [histone H3]-lysine9 N-trimethyltransferase EHMT: G9a (120898169); [histone H3]-lysine4 N-trimethyltransferase SETD1: Set1 (120895356); [histone H3]-lysine36 N-trimethyltransferase: Set2 (120901301); [histone H3]-lysine4/36 N-trimethyltransferase SMYD: Smyd3 (120901827); [histone H3]-lysine79 N-trimethyltransferase: gpp (120895460); [histone H4]-lysine20 N-methyltransferase SETD8: 120908677; [histone H3]-lysine27 N-trimethyltransferase EZH2: E(z) (120893279); calmodulin-lysine N-methyltransferase: 120902218.
* Protein N6-methyl-L-lysine => Protein N6,N6-dimethyl-L-lysine. S-Adenosyl-L-methionine + Protein N6-methyl-L-lysine <=> S-Adenosyl-L-homocysteine + Protein N6,N6-dimethyl-L-lysine (R04866, EC 2.1.1.354, 2.1.1.355, 2.1.1.356, 2.1.1.357, 2.1.1.359, 2.1.1.360, 2.1.1.60). Catalysed by [histone H3]-lysine4 N-trimethyltransferase ASH1L: ash1; [histone H3]-lysine4 N-trimethyltransferase MLL1: trx; [histone H3]-lysine4 N-trimethyltransferase MLL3: 120902428; [histone H3]-lysine9 N-trimethyltransferase SUV39H: 120900222; [histone H3]-lysine9 N-trimethyltransferase EHMT: G9a; [histone H3]-lysine4 N-trimethyltransferase SETD1: Set1; [histone H3]-lysine36 N-trimethyltransferase: Set2; [histone H3]-lysine4/36 N-trimethyltransferase SMYD: Smyd3; [histone H3]-lysine79 N-trimethyltransferase: gpp; [histone H3]-lysine27 N-trimethyltransferase EZH2: E(z); calmodulin-lysine N-methyltransferase: 120902218.
* Protein N6,N6-dimethyl-L-lysine => Protein N6,N6,N6-trimethyl-L-lysine. S-Adenosyl-L-methionine + Protein N6,N6-dimethyl-L-lysine <=> S-Adenosyl-L-homocysteine + Protein N6,N6,N6-trimethyl-L-lysine (R04867, EC 2.1.1.354, 2.1.1.355, 2.1.1.356, 2.1.1.359, 2.1.1.360, 2.1.1.366, 2.1.1.60). Catalysed by [histone H3]-lysine4 N-trimethyltransferase ASH1L: ash1; [histone H3]-lysine4 N-trimethyltransferase MLL1: trx; [histone H3]-lysine4 N-trimethyltransferase MLL3: 120902428; [histone H3]-lysine9 N-trimethyltransferase SUV39H: 120900222; [histone H3]-lysine9 N-trimethyltransferase EHMT: G9a; [histone H3]-N6,N6-dimethyl-lysine9 N-methyltransferase: egg (120903557); [histone H3]-lysine4 N-trimethyltransferase SETD1: Set1; [histone H3]-lysine36 N-trimethyltransferase: Set2; [histone H3]-lysine4/36 N-trimethyltransferase SMYD: Smyd3; [histone H3]-lysine79 N-trimethyltransferase: gpp; [histone H3]-lysine27 N-trimethyltransferase EZH2: E(z); calmodulin-lysine N-methyltransferase: 120902218.
* 4-Trimethylammoniobutanal => 4-Trimethylammoniobutanoate. 4-Trimethylammoniobutanal + NAD+ + H2O <=> 4-Trimethylammoniobutanoate + NADH + H+ (R03283, EC 1.2.1.3). Catalysed by aldehyde dehydrogenase (NAD+): 120896082, 120902300, Aldh (120908490); aldehyde dehydrogenase family 7 member A1: Aldh7A1.
* 4-Trimethylammoniobutanoate => Carnitine. 4-Trimethylammoniobutanoate + 2-Oxoglutarate + Oxygen <=> Carnitine + Succinate + CO2 (R02397, EC 1.14.11.1). Catalysed by gamma-butyrobetaine dioxygenase: Tmlh (120896309), 120900684.

The pathway described above: Lysine degradation - Anopheles arabiensis
KEGG pathway aara00310
Class: Metabolism > Amino acid metabolism
